AGORA2 Bifidobacterium bifidum 156B: Cholesterol metabolism
Organism: Bifidobacterium bifidum 156B
3 reactions and 1 gene.

- Dimethylallyl diphosphate + Isopentenyl diphosphate => Geranyl diphosphate + Diphosphate in the cytosol. Dimethylallyltranstransferase (EC 2.5.1.1), encoded by Bifidobacterium_bifidum_156B__.RAST.CDS.1492 and unknown genes. Rhea 22411; KEGG R01658; MetaNetX MNXR97512.
- Geranyl diphosphate + Isopentenyl diphosphate => Farnesyl diphosphate + Diphosphate in the cytosol. Geranyltranstransferase (EC 2.5.1.10), encoded by unknown genes and Bifidobacterium_bifidum_156B__.RAST.CDS.1492 and unknown gene. Rhea 19364; KEGG R02003; MetaNetX MNXR99634.
- Farnesyl diphosphate + Isopentenyl diphosphate => 2-trans,6-trans,10-trans-geranylgeranyl diphosphate(3-) + Diphosphate in the cytosol. Farnesyltranstransferase (EC 2.5.1.29), encoded by Bifidobacterium_bifidum_156B__.RAST.CDS.1492. MetaNetX MNXR55435.